Polar auxin transport

Organism: Marchantia polymorpha
Source: Plant Reactome R-MPO-8858053; GO: auxin polar transport (GO:0009926)

Inferred computationally, by protein orthology, from the curated rice pathway; names of forms and residue numbers follow that pathway's proteins.

Part of: Auxin transport; Root gravitropism

Steps:

Step 1. Auxin efflux transport (plasma membrane)
Equation: IAA(-) [cytosol] -> IAA(-) [periplasmic space]
Catalysed by: Mp3g21660 [plasma membrane], auxin efflux transmembrane transporter activity
Where:
  IAA(-) = indole-3-acetate

Genes (1): Mp3g21660